Pathway: Pentose phosphate pathway - Bacillus mycoides WSBC 10204
KEGG pathway bww00030
Organism: Bacillus mycoides WSBC 10204 (Prokaryotes > Bacteria > Bacilli > Bacillus)
The steps and any description are KEGG's general ones. This genome's genes are matched to them by orthology.
Class: Metabolism > Carbohydrate metabolism

[Pentose phosphate pathway (Pentose phosphate cycle) (module M00004, complete in this genome)]
(1) beta-D-Glucose 6-phosphate => D-Glucono-1,5-lactone 6-phosphate. beta-D-Glucose 6-phosphate + NADP+ <=> D-Glucono-1,5-lactone 6-phosphate + NADPH + H+ (R02736, EC 1.1.1.363, 1.1.1.49). Catalysed by glucose-6-phosphate 1-dehydrogenase: zwf (bwei_1550). Alternatively: beta-D-Glucose 6-phosphate + NAD+ <=> D-Glucono-1,5-lactone 6-phosphate + NADH + H+ (R10907, EC 1.1.1.363). Catalysed by glucose-6-phosphate 1-dehydrogenase: zwf.
(2) D-Glucono-1,5-lactone 6-phosphate => 6-Phospho-D-gluconate. D-Glucono-1,5-lactone 6-phosphate + H2O <=> 6-Phospho-D-gluconate (R02035, EC 3.1.1.31). Catalysed by 6-phosphogluconolactonase: pgl (bwei_1219), pgl2 (bwei_1554).
(3) 6-Phospho-D-gluconate => D-Ribulose 5-phosphate. 6-Phospho-D-gluconate + NADP+ <=> D-Ribulose 5-phosphate + CO2 + NADPH + H+ (R01528, EC 1.1.1.44). Catalysed by 6-phosphogluconate dehydrogenase: gnd2 (bwei_1551), gnd1 (bwei_2770). Alternatively: 6-Phospho-D-gluconate + NAD+ <=> D-Ribulose 5-phosphate + CO2 + NADH + H+ (R10221, EC 1.1.1.343). Catalysed by 6-phosphogluconate dehydrogenase: gnd2, gnd1.
(4) D-Ribulose 5-phosphate <=> D-Xylulose 5-phosphate (R01529, EC 5.1.3.1). Catalysed by ribulose-phosphate 3-epimerase: rpe (bwei_1097).
(5) From the product of step 3: D-Ribulose 5-phosphate <=> D-Ribose 5-phosphate. D-Ribose 5-phosphate <=> D-Ribulose 5-phosphate (R01056, EC 5.3.1.6). Catalysed by ribose 5-phosphate isomerase A: rpiA (bwei_2239); ribose 5-phosphate isomerase B: rpiB (bwei_4461).
(6) D-Ribose 5-phosphate + D-Xylulose 5-phosphate <=> Sedoheptulose 7-phosphate + D-Glyceraldehyde 3-phosphate. Sedoheptulose 7-phosphate + D-Glyceraldehyde 3-phosphate <=> D-Ribose 5-phosphate + D-Xylulose 5-phosphate (R01641, EC 2.2.1.1). Catalysed by transketolase: tkt (bwei_1275).
(7) Sedoheptulose 7-phosphate + D-Glyceraldehyde 3-phosphate <=> D-Erythrose 4-phosphate + D-Fructose 6-phosphate (R08575, EC 2.2.1.2). Catalysed by transaldolase: tal (bwei_1552), fsa (bwei_4928).
(8) D-Erythrose 4-phosphate + D-Xylulose 5-phosphate <=> D-Fructose 6-phosphate + D-Glyceraldehyde 3-phosphate. D-Fructose 6-phosphate + D-Glyceraldehyde 3-phosphate <=> D-Erythrose 4-phosphate + D-Xylulose 5-phosphate (R01067, EC 2.2.1.1). Catalysed by transketolase: tkt.
(9) D-Fructose 6-phosphate <=> alpha-D-Glucose 6-phosphate. alpha-D-Glucose 6-phosphate <=> D-Fructose 6-phosphate (R13199, EC 5.3.1.9). Catalysed by glucose-6-phosphate isomerase: pgi (bwei_4870).
(10) alpha-D-Glucose 6-phosphate <=> beta-D-Glucose 6-phosphate (R02739, EC 5.3.1.9). Catalysed by glucose-6-phosphate isomerase: pgi.

[Formaldehyde assimilation, ribulose monophosphate pathway (module M00345, partly present)]
(1) D-Ribulose 5-phosphate + Formaldehyde <=> D-arabino-Hex-3-ulose 6-phosphate. Reaction R05338. No gene is listed for this step.
(2) D-arabino-Hex-3-ulose 6-phosphate <=> D-Fructose 6-phosphate. Reaction R05339. No gene is listed for this step.
(3) D-Fructose 6-phosphate => D-Fructose 1,6-bisphosphate. ATP + D-Fructose 6-phosphate <=> ADP + D-Fructose 1,6-bisphosphate (R00756, EC 2.7.1.11). Catalysed by 6-phosphofructokinase 1: pfkA (bwei_0295).
(4) D-Fructose 1,6-bisphosphate <=> D-Glyceraldehyde 3-phosphate. D-Fructose 1,6-bisphosphate <=> Glycerone phosphate + D-Glyceraldehyde 3-phosphate (R01068, EC 4.1.2.13). Catalysed by fructose-bisphosphate aldolase, class II: fba2 (bwei_1733), fba1 (bwei_4442).

[Further reactions]
  D-Ribose 5-phosphate <=> 5-Phospho-alpha-D-ribose 1-diphosphate. ATP + D-Ribose 5-phosphate <=> AMP + 5-Phospho-alpha-D-ribose 1-diphosphate (R01049, EC 2.7.6.1). Catalysed by ribose-phosphate pyrophosphokinase: prs (bwei_5677).
  2-Dehydro-3-deoxy-D-gluconate => 2-Dehydro-3-deoxy-6-phospho-D-gluconate. ATP + 2-Dehydro-3-deoxy-D-gluconate <=> ADP + 2-Dehydro-3-deoxy-6-phospho-D-gluconate (R01541, EC 2.7.1.45). Catalysed by 2-dehydro-3-deoxygluconokinase: bwei_0037.
  D-Glyceraldehyde 3-phosphate => 3-Phospho-D-glycerate. D-Glyceraldehyde 3-phosphate + NADP+ + H2O <=> 3-Phospho-D-glycerate + NADPH + H+ (R01058, EC 1.2.1.9). Catalysed by glyceraldehyde-3-phosphate dehydrogenase (NADP+): gapN (bwei_4155).
  D-Fructose 1,6-bisphosphate => D-Fructose 6-phosphate. D-Fructose 1,6-bisphosphate + H2O <=> D-Fructose 6-phosphate + Orthophosphate (R00762, EC 3.1.3.11). Catalysed by fructose-1,6-bisphosphatase II: glpX2 (bwei_4445), glpX (bwei_4808).
  alpha-D-Glucose 6-phosphate <=> beta-D-Fructose 6-phosphate (R02740, EC 5.3.1.9). Catalysed by glucose-6-phosphate isomerase: pgi.
  D-Gluconic acid => 6-Phospho-D-gluconate. ATP + D-Gluconic acid <=> ADP + 6-Phospho-D-gluconate (R01737, EC 2.7.1.12). Catalysed by gluconokinase: gntK (bwei_1553), bwei_2772.
  D-Gluconic acid <=> 2-Keto-D-gluconic acid. D-Gluconic acid + NADP+ <=> 2-Keto-D-gluconic acid + NADPH + H+ (R01739, EC 1.1.1.215). Catalysed by glyoxylate/hydroxypyruvate/2-ketogluconate reductase: ghrB (bwei_4864).
  D-Ribose <=> D-Ribose 5-phosphate. ATP + D-Ribose <=> ADP + D-Ribose 5-phosphate (R01051, EC 2.7.1.15). Catalysed by ribokinase: rbsK (bwei_4933).
  alpha-D-Ribose 1-phosphate <=> D-Ribose 5-phosphate (R01057, EC 5.4.2.2, 5.4.2.7). Catalysed by phosphoglucomutase: pgcA (bwei_4848), pgcA2 (bwei_5419); phosphopentomutase: deoB (bwei_0862).
  beta-D-Glucose <=> D-Glucono-1,5-lactone. beta-D-Glucose + NAD+ <=> D-Glucono-1,5-lactone + NADH + H+ (R01520, EC 1.1.1.47). Catalysed by glucose 1-dehydrogenase: gdhB (bwei_0173).
  beta-D-Glucose <=> D-Glucono-1,5-lactone. beta-D-Glucose + NADP+ <=> D-Glucono-1,5-lactone + NADPH + H+ (R01521, EC 1.1.1.47). Catalysed by glucose 1-dehydrogenase: gdhB.
  2-Deoxy-D-ribose 1-phosphate <=> 2-Deoxy-D-ribose 5-phosphate (R02749, EC 5.4.2.7). Catalysed by phosphopentomutase: deoB.
  2-Deoxy-D-ribose 5-phosphate <=> D-Glyceraldehyde 3-phosphate. 2-Deoxy-D-ribose 5-phosphate <=> D-Glyceraldehyde 3-phosphate + Acetaldehyde (R01066, EC 4.1.2.4). Catalysed by deoxyribose-phosphate aldolase: deoC (bwei_3135).
  Deoxyribose <=> 2-Deoxy-D-ribose 5-phosphate. 2-Deoxy-D-ribose 5-phosphate + ADP <=> Deoxyribose + ATP (R02750, EC 2.7.1.15). Catalysed by ribokinase: rbsK.

[Modules complete in this genome]
  Pentose phosphate pathway (Pentose phosphate cycle) (M00004)
  PRPP biosynthesis, ribose-5P => PRPP (M00005)
  Pentose phosphate pathway, oxidative phase, glucose-6P => ribulose-5P (M00006)
  Pentose phosphate pathway, non-oxidative phase, fructose-6P => ribose-5P (M00007)
